Ubiquinone biosynthesis in Monoraphidium neglectum

Class: Cofactor biosynthesis. Proteins placed by automatic annotation (unreviewed entries).

Member: 4-hydroxybenzoate polyprenyltransferase (EC 2.5.1.39). Genes: MNEG_3023 (A0A0D2MWV7)
  an all-trans-polyprenyl diphosphate + 4-hydroxybenzoate = a 4-hydroxy-3-(all-trans-polyprenyl)benzoate + diphosphate [RHEA:44504]
Other members. Genes: MNEG_14179 (A0A0D2LPW3)
